Organism: Lotus japonicus
Source: MapMan bin assignment (PLAZA 5.0)

Genes assigned to this bin (1):
- Lj4g0021405

MapMan bin: Cell cycle organisation > mitosis and meiosis > meiotic recombination > meiotic initiation > chromosome axis protein (ASY4)
Identifier: 13.3.5.1.6
Parent bin: Cell cycle organisation > mitosis and meiosis > meiotic recombination > meiotic initiation
